Pyruvate metabolism - Vairimorpha necatrix
KEGG pathway vnx00620
Organism: Vairimorpha necatrix (Eukaryotes > Fungi > Fungi incertae sedis > Microsporidia)
Genes are placed on KEGG's reference pathway by orthology. The organism may not use every step.
Only part of this genome's gene assignments is listed here.
Class: Metabolism > Carbohydrate metabolism

[Reactions]
Pyruvate + Thiamin diphosphate => 2-(alpha-Hydroxyethyl)thiamine diphosphate. Pyruvate + Thiamin diphosphate <=> 2-(alpha-Hydroxyethyl)thiamine diphosphate + CO2 (R00014, EC 1.2.4.1). Catalysed by pyruvate dehydrogenase E1 component subunit alpha: VNE69_12010.
2-(alpha-Hydroxyethyl)thiamine diphosphate + Enzyme N6-(lipoyl)lysine <=> [Dihydrolipoyllysine-residue acetyltransferase] S-acetyldihydrolipoyllysine + Thiamin diphosphate (R03270, EC 1.2.4.1). Catalysed by pyruvate dehydrogenase E1 component subunit alpha: VNE69_12010.
